Arginine biosynthesis in Geoglobus acetivorans SBH6

Genome GCA_000789255.1 (Euryarchaeota); 11 of 12 orthologous groups present.

- ArgA, N-acetylglutamate synthase (COG1246; EC 2.3.1.1): GACE_0803 (AIY89853.1, 153 aa)
  L-glutamate + acetyl-CoA = N-acetyl-L-glutamate + CoA + H(+)
- ArgJ, Glutamate N-acetyltransferase (ornithine transacetylase) (COG1364; EC 2.3.1.1;EC 2.3.1.35): GACE_0930 (AIY89977.1, 375 aa)
  L-glutamate + acetyl-CoA = N-acetyl-L-glutamate + CoA + H(+); N(2)-acetyl-L-ornithine + L-glutamate = N-acetyl-L-glutamate + L-ornithine
- ArgB, N-acetylglutamate kinase (COG0548; EC 2.7.2.8): GACE_0517 (AIY89570.1, 290 aa)
  N-acetyl-L-glutamate + ATP = N-acetyl-L-glutamyl 5-phosphate + ADP
- ArgC, N-acetyl-gamma-glutamylphosphate reductase (COG0002; EC 1.2.1.38): GACE_0054 (AIY89114.1, 333 aa)
  N-acetyl-L-glutamate 5-semialdehyde + phosphate + NADP(+) = N-acetyl-L-glutamyl 5-phosphate + NADPH + H(+)
- ArgD, Acetylornithine aminotransferase (COG4992; EC 2.6.1.11;EC 2.6.1.17): GACE_1080 (AIY90124.1, 381 aa)
  N(2)-acetyl-L-ornithine + 2-oxoglutarate = N-acetyl-L-glutamate 5-semialdehyde + L-glutamate; N-succinyl-(2S,6S)-2,6-diaminopimelate + 2-oxoglutarate = (S)-2-succinylamino-6-oxoheptanedioate + L-glutamate
- ArgE, Acetylornithine deacetylase (COG0624; EC 3.5.1.16): GACE_0003 (AIY89066.1, 405 aa), GACE_1070 (AIY90114.1, 372 aa), GACE_1493 (AIY90530.1, 323 aa)
  N(2)-acetyl-L-ornithine + H2O = L-ornithine + acetate
- CarA, Carbamoylphosphate synthase small subunit (COG0505; EC 6.3.5.5): GACE_0557 (AIY89610.1, 360 aa)
  hydrogencarbonate + L-glutamine + 2 ATP + H2O = carbamoyl phosphate + L-glutamate + 2 ADP + phosphate + 2 H(+)
- CarB, Carbamoylphosphate synthase large subunit (COG0458; EC 6.3.5.5): GACE_0556 (AIY89609.1, 1076 aa)
  hydrogencarbonate + L-glutamine + 2 ATP + H2O = carbamoyl phosphate + L-glutamate + 2 ADP + phosphate + 2 H(+)
- ArgF, Ornithine carbamoyltransferase (COG0078; EC 2.1.3.3): GACE_0365 (AIY89422.1, 302 aa)
  carbamoyl phosphate + L-ornithine = L-citrulline + phosphate + H(+)
- ArgG, Argininosuccinate synthase (COG0137; EC 6.3.4.5): GACE_0349 (AIY89406.1, 392 aa)
  L-citrulline + L-aspartate + ATP = 2-(N(omega)-L-arginino)succinate + AMP + diphosphate + H(+)
- ArgH, Argininosuccinate lyase (COG0165; EC 4.3.2.1): GACE_0116 (AIY89173.1, 484 aa)
  2-(N(omega)-L-arginino)succinate = fumarate + L-arginine
Not found in this genome: ArgD (COG0160)
